Vitamins and Cofactor Biosynthesis in Dokdonella immobilis CGMCC 1 7659
Subsystem of EMBL GEMs Dokdonella immobilis CGMCC 1 7659, a genome-scale metabolic model of Dokdonella immobilis CGMCC 1 7659. It holds 5 reactions and 3 genes.
The model file names no subsystems; reactions are grouped by the subsystem or pathway that their identifiers have in BiGG, VMH, KEGG or MetaCyc, so a group may be only a fragment of its pathway.

1. Hydroxymethylpyrimidine kinase (CTP) (HMPK2)
   4-Amino-5-hydroxymethyl-2-methylpyrimidine + CTP → 4-Amino-2-methyl-5-phosphomethylpyrimidine + CDP + H+  (cytosol)
   Genes: WP_092405754.1

2. Hydroxymethylpyrimidine kinase (UTP) (HMPK3)
   4-Amino-5-hydroxymethyl-2-methylpyrimidine + UTP → 4-Amino-2-methyl-5-phosphomethylpyrimidine + H+ + UDP  (cytosol)
   Genes: WP_092405754.1

3. Hydroxymethylpyrimidine kinase (GTP) (HMPK4)
   4-Amino-5-hydroxymethyl-2-methylpyrimidine + GTP → 4-Amino-2-methyl-5-phosphomethylpyrimidine + GDP + H+  (cytosol)
   Genes: WP_092405754.1

4. 2C-methyl-D-erythritol 2,4 cyclodiphosphate dehydratase (MECDPDH4)
   2-C-methyl-D-erythritol 2,4-cyclodiphosphate + H+ + Ferredoxin (reduced form 4:2) → 1-hydroxy-2-methyl-2-(E)-butenyl 4-diphosphate + H2O + Ferredoxin (oxidized form 4:2)  (cytosol)
   Genes: WP_092403862.1

5. Phosphopantothenate-cysteine ligase (PPNCL), EC 6.3.2.5
   D-4'-Phosphopantothenate + CTP + L-Cysteine → N-((R)-4-Phosphopantothenoyl)-L-cysteine + CDP + H+ + Phosphate  (cytosol)
   Genes: WP_092410597.1

Genes: WP_092405754.1, WP_092403862.1, WP_092410597.1